Pantothenate and CoA biosynthesis - Enterobacter chengduensis
KEGG pathway echg00770
Organism: Enterobacter chengduensis (Prokaryotes > Bacteria > Enterobacteria > Enterobacter)
The steps and any description are KEGG's general ones. This genome's genes are matched to them by orthology.
Class: Metabolism > Metabolism of cofactors and vitamins

## Pantothenate biosynthesis, valine/L-aspartate => pantothenate (module M00119, complete in this genome)
1. L-Valine <=> 3-Methyl-2-oxobutanoic acid. L-Valine + 2-Oxoglutarate <=> 3-Methyl-2-oxobutanoic acid + L-Glutamate (R01214, EC 2.6.1.42). Catalysed by branched-chain amino acid aminotransferase: ilvE (FY206_23735).
2. 3-Methyl-2-oxobutanoic acid => 2-Dehydropantoate. 5,10-Methylenetetrahydrofolate + 3-Methyl-2-oxobutanoic acid + H2O <=> Tetrahydrofolate + 2-Dehydropantoate (R01226, EC 2.1.2.11). Catalysed by 3-methyl-2-oxobutanoate hydroxymethyltransferase: panB (FY206_04585).
3. 2-Dehydropantoate <=> (R)-Pantoate. (R)-Pantoate + NADP+ <=> 2-Dehydropantoate + NADPH + H+ (R02472, EC 1.1.1.169). Catalysed by 2-dehydropantoate 2-reductase: panE (FY206_06210), FY206_06860.
4. New starting compound: L-Aspartate => beta-Alanine. L-Aspartate <=> beta-Alanine + CO2 (R00489, EC 4.1.1.11). Catalysed by aspartate 1-decarboxylase: panD (FY206_04575).
5. (R)-Pantoate + beta-Alanine => Pantothenate. ATP + (R)-Pantoate + beta-Alanine <=> AMP + Diphosphate + Pantothenate (R02473, EC 6.3.2.1). Catalysed by pantoate--beta-alanine ligase: panC (FY206_04580).

## Coenzyme A biosynthesis, pantothenate => CoA (module M00120, complete in this genome)
1. Pantothenate => D-4'-Phosphopantothenate. ATP + Pantothenate <=> ADP + D-4'-Phosphopantothenate (R03018, EC 2.7.1.33). Catalysed by type I pantothenate kinase: coaA (FY206_01085).
2. D-4'-Phosphopantothenate => (R)-4'-Phosphopantothenoyl-L-cysteine. CTP + D-4'-Phosphopantothenate + L-Cysteine <=> CMP + Diphosphate + (R)-4'-Phosphopantothenoyl-L-cysteine (R04231, EC 6.3.2.5). Catalysed by phosphopantothenoylcysteine decarboxylase / phosphopantothenate---cysteine ligase: coaBC (FY206_00575).
3. (R)-4'-Phosphopantothenoyl-L-cysteine => Pantetheine 4'-phosphate. (R)-4'-Phosphopantothenoyl-L-cysteine <=> Pantetheine 4'-phosphate + CO2 (R03269, EC 4.1.1.36). Catalysed by phosphopantothenoylcysteine decarboxylase / phosphopantothenate---cysteine ligase: coaBC.
4. Pantetheine 4'-phosphate <=> Dephospho-CoA. ATP + Pantetheine 4'-phosphate <=> Diphosphate + Dephospho-CoA (R03035, EC 2.7.7.3). Catalysed by pantetheine-phosphate adenylyltransferase: coaD (FY206_00600).
5. Dephospho-CoA => CoA. ATP + Dephospho-CoA <=> ADP + CoA (R00130, EC 2.7.1.24). Catalysed by dephospho-CoA kinase: coaE (FY206_04355).

## Further reactions
Pantetheine 4'-phosphate <=> Dephospho-CoA. Dephospho-CoA + H2O <=> Pantetheine 4'-phosphate + AMP (R03036, EC 3.6.1.9). Catalysed by nucleoside triphosphate diphosphatase: mazG (FY206_19620).
CoA + Apo-[acyl-carrier protein] => Acyl-carrier protein + Adenosine 3',5'-bisphosphate. CoA + Apo-[acyl-carrier protein] <=> Adenosine 3',5'-bisphosphate + Acyl-carrier protein (R01625, EC 2.7.8.7, 2.7.8.-). Catalysed by holo-[acyl-carrier protein] synthase: FY206_18425; enterobactin synthetase component D / holo-[acyl-carrier protein] synthase: entD (FY206_07035); 4'-phosphopantetheinyl transferase: acpT (FY206_22960).
Acyl-carrier protein => Pantetheine 4'-phosphate + Apo-[acyl-carrier protein]. Acyl-carrier protein + H2O <=> Pantetheine 4'-phosphate + Apo-[acyl-carrier protein] (R01623, EC 3.1.4.14). Catalysed by acyl carrier protein phosphodiesterase: acpH (FY206_06105).
Pyruvate => (S)-2-Acetolactate. (S)-2-Acetolactate + CO2 <=> 2 Pyruvate (R00226, EC 2.2.1.6). Catalysed by acetolactate synthase I/II/III large subunit: ilvB (FY206_00155), ilvI (FY206_04235), alsS (FY206_06910), FY206_23745; acetolactate synthase I/III small subunit: ilvN (FY206_00160), ilvN (FY206_04240); acetolactate synthase II small subunit: ilvM (FY206_23740).
(S)-2-Acetolactate => (R)-2,3-Dihydroxy-3-methylbutanoate. (R)-2,3-Dihydroxy-3-methylbutanoate + NADP+ <=> (S)-2-Acetolactate + NADPH + H+ (R04439, EC 1.1.1.86). Catalysed by ketol-acid reductoisomerase: ilvC (FY206_23715).
(R)-2,3-Dihydroxy-3-methylbutanoate => 3-Methyl-2-oxobutanoic acid. (R)-2,3-Dihydroxy-3-methylbutanoate <=> 3-Methyl-2-oxobutanoic acid + H2O (R04441, EC 4.2.1.9). Catalysed by dihydroxy-acid dehydratase: ilvD (FY206_23730).
3-Ureidopropionate => beta-Alanine. 3-Ureidopropionate + H2O <=> beta-Alanine + CO2 + Ammonia (R00905, EC 3.5.1.6). Catalysed by beta-ureidopropionase / N-carbamoyl-L-amino-acid hydrolase: FY206_12995.
Pantetheine => Pantetheine 4'-phosphate. ATP + Pantetheine <=> ADP + Pantetheine 4'-phosphate (R02971, EC 2.7.1.33). Catalysed by type I pantothenate kinase: coaA.
N-((R)-Pantothenoyl)-L-cysteine => (R)-4'-Phosphopantothenoyl-L-cysteine. ATP + N-((R)-Pantothenoyl)-L-cysteine <=> ADP + (R)-4'-Phosphopantothenoyl-L-cysteine (R04391, EC 2.7.1.33). Catalysed by type I pantothenate kinase: coaA.

## Modules complete in this genome
Valine/isoleucine biosynthesis, pyruvate => valine / 2-oxobutanoate => isoleucine (M00019)
Pantothenate biosynthesis, valine/L-aspartate => pantothenate (M00119)
Coenzyme A biosynthesis, pantothenate => CoA (M00120)
